MapMan bin: Solute transport > carrier-mediated transport > choline transporter (CHER/CTL1)
Species: Cenchrus purpureus
Database: MapMan bin assignment (PLAZA 5.0)
Identifier: 24.2.25
Parent bin: Solute transport > carrier-mediated transport

Genes assigned to this bin (6):
GWHGAORA004133, GWHGAORA063674, GWHGAORA035417, GWHGAORA013940, GWHGAORA063646, GWHGAORA020742
